One subsystem of EMBL GEMs Halomonas korlensis CGMCC 1 6981, a genome-scale metabolic model of Halomonas korlensis CGMCC 1 6981: 4 reactions and 9 genes.
The model file names no subsystems; reactions are grouped by the subsystem or pathway that their identifiers have in BiGG, VMH, KEGG or MetaCyc, so a group may be only a fragment of its pathway.

reaction | equation | compartment | EC | gene rule | PMID
Methylglyoxal synthase | Dihydroxyacetone phosphate → Methylglyoxal + Phosphate | cytosol | 4.2.3.3 | WP_089794956.1 or WP_089797165.1 (can also be spontaneous) | -
Aldose reductase (methylglyoxal) | H+ + Methylglyoxal + NADPH → Acetol + NADP+ | cytosol | 1.1.1.- | WP_089792962.1 or WP_089794752.1 or WP_089795619.1 | -
Lactoylglutathione lyase | Reduced glutathione + Methylglyoxal → (R)-S-Lactoylglutathione | cytosol | 4.4.1.5 | WP_089795320.1 or WP_089796735.1 | -
Hydroxyacylglutathione hydrolase | H2O + (R)-S-Lactoylglutathione → Reduced glutathione + H+ + D-Lactate | cytosol | 3.1.2.6 | WP_089792640.1 or WP_089793088.1 | -

Subsystem: Methylglyoxal Metabolism